ENAM
Organism: Callithrix jacchus

Receptors in cell-cell communication lists:
CD63: listed by ConnectomeDB2025; inferred from the human pair; PMID 17708745